Bacterial secretion system - Thermobifida halotolerans
KEGG pathway thao03070
Organism: Thermobifida halotolerans (Prokaryotes > Bacteria > Actinomycetota > Thermobifida)
Derived from the reference map by orthology, which does not show that the pathway is active here.
Class: Environmental Information Processing > Membrane transport

Genes:
secD (NI17_022630): protein translocase subunit SecD [K12257]
secE (NI17_016285): preprotein translocase subunit SecE [K03073]
secG (NI17_012405): preprotein translocase subunit SecG [K03075]
secY (NI17_016105): preprotein translocase subunit SecY [K03076]
yajC (NI17_012865): preprotein translocase subunit YajC [K03210]
yidC (NI17_019850): membrane protein insertase YidC [K03217]
yidC (NI17_021315): membrane protein insertase YidC [K03217]
secA2 (NI17_000895): accessory Sec system translocase SecA2 [K03070; EC 7.4.2.8]
secA (NI17_015265): preprotein translocase subunit SecA [K03070; EC 7.4.2.8]
ftsY (NI17_000225): signal recognition particle-docking protein FtsY [K03110]
ffh (NI17_000255): signal recognition particle protein [K03106; EC 3.6.5.4]
tatA (NI17_010930): Sec-independent protein translocase subunit TatA [K03116]
NI17_022600: Sec-independent protein translocase subunit TatB [K03117]
tatC (NI17_010925): twin-arginine translocase subunit TatC [K03118]
